L-cysteine biosynthesis in Sphingomonas oligophenolica

Class: Amino-acid biosynthesis. Proteins placed by automatic annotation (unreviewed entries).

Sub-pathway: L-cysteine from L-serine
Step 2 of 2: cysteine synthase (EC 2.5.1.47). Genes: cysK (EAH84_08720, A0A502CH16)
  O-acetyl-L-serine + hydrogen sulfide = L-cysteine + acetate [RHEA:14829]
